L-lysine biosynthesis via DAP pathway in Tsuneonella dongtanensis

Class: Amino-acid biosynthesis. Proteins placed by automatic annotation (unreviewed entries).

Sub-pathway: (S)-tetrahydrodipicolinate from L-aspartate
Step 1 of 4: aspartate kinase (EC 2.7.2.4). Genes: ask (A6F68_00774, A0A1B2AAV1)
  L-aspartate + ATP = 4-phospho-L-aspartate + ADP [RHEA:23776]
Step 2 of 4: aspartate-semialdehyde dehydrogenase (EC 1.2.1.11). Genes: asd2 (A6F68_02390, A0A1B2AFF9)
  L-aspartate 4-semialdehyde + phosphate + NADP(+) = 4-phospho-L-aspartate + NADPH + H(+) [RHEA:24284]
Step 3 of 4: 4-hydroxy-tetrahydrodipicolinate synthase (EC 4.3.3.7). Genes: dapA (A6F68_01357, A0A1B2ACN2)
  L-aspartate 4-semialdehyde + pyruvate = (2S,4S)-4-hydroxy-2,3,4,5-tetrahydrodipicolinate + H2O + H(+) [RHEA:34171]
Step 4 of 4: 4-hydroxy-tetrahydrodipicolinate reductase (EC 1.17.1.8). Genes: dapB (A6F68_00005, A0A1B2A8U6)
  (S)-2,3,4,5-tetrahydrodipicolinate + NAD(+) + H2O = (2S,4S)-4-hydroxy-2,3,4,5-tetrahydrodipicolinate + NADH + H(+) [RHEA:35323]
  (S)-2,3,4,5-tetrahydrodipicolinate + NADP(+) + H2O = (2S,4S)-4-hydroxy-2,3,4,5-tetrahydrodipicolinate + NADPH + H(+) [RHEA:35331]

Sub-pathway: LL-2,6-diaminopimelate from (S)-tetrahydrodipicolinate (succinylase route)
Step 1 of 3: 2,3,4,5-tetrahydropyridine-2,6-dicarboxylate N-succinyltransferase (EC 2.3.1.117). Genes: dapD (A6F68_01653, A0A1B2ADE3)
  (S)-2,3,4,5-tetrahydrodipicolinate + succinyl-CoA + H2O = (S)-2-succinylamino-6-oxoheptanedioate + CoA [RHEA:17325]
Step 3 of 3: succinyl-diaminopimelate desuccinylase (EC 3.5.1.18). Genes: dapE_1 (A6F68_00011, A0A1B2A8Q4)
  N-succinyl-(2S,6S)-2,6-diaminopimelate + H2O = (2S,6S)-2,6-diaminopimelate + succinate [RHEA:22608]

Sub-pathway: DL-2,6-diaminopimelate from LL-2,6-diaminopimelate
Step 1 of 1: diaminopimelate epimerase (EC 5.1.1.7). Genes: dapF (A6F68_02541, A0A1B2AFX6)
  (2S,6S)-2,6-diaminopimelate = meso-2,6-diaminopimelate [RHEA:15393]

Sub-pathway: L-lysine from DL-2,6-diaminopimelate
Step 1 of 1: diaminopimelate decarboxylase (EC 4.1.1.20). Genes: lysA (A6F68_01554, A0A1B2AD94)
  meso-2,6-diaminopimelate + H(+) = L-lysine + CO2 [RHEA:15101]
